A KEGG organism pathway
Organism: Myotis yumanensis (Yuma myotis) (Eukaryotes > Animals > Mammals > Chiroptera)
Genes are placed on KEGG's reference pathway by orthology. The organism may not use every step.

[Reaction sequence 1]
1. beta-D-Glucose 6-phosphate => D-Glucono-1,5-lactone 6-phosphate. beta-D-Glucose 6-phosphate + NADP+ <=> D-Glucono-1,5-lactone 6-phosphate + NADPH + H+ (R02736, EC 1.1.1.363, 1.1.1.49). Catalysed by glucose-6-phosphate 1-dehydrogenase: G6PD (138993751); hexose-6-phosphate dehydrogenase: H6PD (139002842). Alternatively: beta-D-Glucose 6-phosphate + NAD+ <=> D-Glucono-1,5-lactone 6-phosphate + NADH + H+ (R10907, EC 1.1.1.363). Catalysed by glucose-6-phosphate 1-dehydrogenase: G6PD.
2. D-Glucono-1,5-lactone 6-phosphate => 6-Phospho-D-gluconate. D-Glucono-1,5-lactone 6-phosphate + H2O <=> 6-Phospho-D-gluconate (R02035, EC 3.1.1.31). Catalysed by 6-phosphogluconolactonase: PGLS (139011118); hexose-6-phosphate dehydrogenase: H6PD.
3. 6-Phospho-D-gluconate => D-Ribulose 5-phosphate. 6-Phospho-D-gluconate + NADP+ <=> D-Ribulose 5-phosphate + CO2 + NADPH + H+ (R01528, EC 1.1.1.44). Catalysed by 6-phosphogluconate dehydrogenase: PGD (139002855). Alternatively: 6-Phospho-D-gluconate + NAD+ <=> D-Ribulose 5-phosphate + CO2 + NADH + H+ (R10221, EC 1.1.1.343). Catalysed by 6-phosphogluconate dehydrogenase: PGD.
4. D-Ribulose 5-phosphate <=> D-Xylulose 5-phosphate (R01529, EC 5.1.3.1). Catalysed by ribulose-phosphate 3-epimerase: RPE (139014976).
5. From the product of step 3: D-Ribulose 5-phosphate <=> D-Ribose 5-phosphate. D-Ribose 5-phosphate <=> D-Ribulose 5-phosphate (R01056, EC 5.3.1.6). Catalysed by ribose 5-phosphate isomerase A: RPIA (139003690).
6. D-Ribose 5-phosphate + D-Xylulose 5-phosphate <=> Sedoheptulose 7-phosphate + D-Glyceraldehyde 3-phosphate. Sedoheptulose 7-phosphate + D-Glyceraldehyde 3-phosphate <=> D-Ribose 5-phosphate + D-Xylulose 5-phosphate (R01641, EC 2.2.1.1). Catalysed by transketolase: TKT (138992213), TKTL2 (139011762).
7. Sedoheptulose 7-phosphate + D-Glyceraldehyde 3-phosphate <=> D-Erythrose 4-phosphate + D-Fructose 6-phosphate (R08575, EC 2.2.1.2). Catalysed by transaldolase: TALDO1 (139018592).
8. D-Erythrose 4-phosphate + D-Xylulose 5-phosphate <=> D-Fructose 6-phosphate + D-Glyceraldehyde 3-phosphate. D-Fructose 6-phosphate + D-Glyceraldehyde 3-phosphate <=> D-Erythrose 4-phosphate + D-Xylulose 5-phosphate (R01067, EC 2.2.1.1). Catalysed by transketolase: TKT, TKTL2.
9. D-Fructose 6-phosphate <=> alpha-D-Glucose 6-phosphate. alpha-D-Glucose 6-phosphate <=> D-Fructose 6-phosphate (R13199, EC 5.3.1.9). Catalysed by glucose-6-phosphate isomerase: GPI (138997442).
10. alpha-D-Glucose 6-phosphate <=> beta-D-Glucose 6-phosphate (R02739, EC 5.3.1.9). Catalysed by glucose-6-phosphate isomerase: GPI.

[Further reactions]
- D-Fructose 6-phosphate => D-Fructose 1,6-bisphosphate. ATP + D-Fructose 6-phosphate <=> ADP + D-Fructose 1,6-bisphosphate (R00756, EC 2.7.1.11). Catalysed by 6-phosphofructokinase 1: PFKP (138992409), PFKL (139004233), PFKM (139007186).
- D-Fructose 1,6-bisphosphate <=> D-Glyceraldehyde 3-phosphate. D-Fructose 1,6-bisphosphate <=> Glycerone phosphate + D-Glyceraldehyde 3-phosphate (R01068, EC 4.1.2.13). Catalysed by fructose-bisphosphate aldolase, class I: ALDOC (138994036), ALDOA (139009291), ALDOB (139020941).
- D-Ribose 5-phosphate <=> 5-Phospho-alpha-D-ribose 1-diphosphate. ATP + D-Ribose 5-phosphate <=> AMP + 5-Phospho-alpha-D-ribose 1-diphosphate (R01049, EC 2.7.6.1). Catalysed by ribose-phosphate pyrophosphokinase: 139005012.
- D-Fructose 1,6-bisphosphate => D-Fructose 6-phosphate. D-Fructose 1,6-bisphosphate + H2O <=> D-Fructose 6-phosphate + Orthophosphate (R00762, EC 3.1.3.11). Catalysed by fructose-1,6-bisphosphatase I: FBP2 (138998801), FBP1 (138998815).
- alpha-D-Glucose 6-phosphate <=> beta-D-Fructose 6-phosphate (R02740, EC 5.3.1.9). Catalysed by glucose-6-phosphate isomerase: GPI.
- D-Gluconic acid => 6-Phospho-D-gluconate. ATP + D-Gluconic acid <=> ADP + 6-Phospho-D-gluconate (R01737, EC 2.7.1.12). Catalysed by gluconokinase: IDNK (139021159).
- D-Glycerate => 2-Phospho-D-glycerate. D-Glycerate + ATP <=> 2-Phospho-D-glycerate + ADP (R08572, EC 2.7.1.165). Catalysed by glycerate 2-kinase: GLYCTK (138992182).
- D-Ribose <=> D-Ribose 5-phosphate. ATP + D-Ribose <=> ADP + D-Ribose 5-phosphate (R01051, EC 2.7.1.15). Catalysed by ribokinase: RBKS (139019784).
- alpha-D-Ribose 1-phosphate <=> D-Ribose 5-phosphate (R01057, EC 5.4.2.2, 5.4.2.7). Catalysed by phosphoglucomutase: PGM1 (139003428); phosphoglucomutase / phosphopentomutase: PGM2 (138996831).
- Sedoheptulose => Sedoheptulose 7-phosphate. ATP + Sedoheptulose <=> ADP + Sedoheptulose 7-phosphate (R01844, EC 2.7.1.14). Catalysed by sedoheptulokinase: SHPK (138994383).
- 2-Deoxy-D-ribose 1-phosphate <=> 2-Deoxy-D-ribose 5-phosphate (R02749, EC 5.4.2.7). Catalysed by phosphoglucomutase / phosphopentomutase: PGM2.
- 2-Deoxy-D-ribose 5-phosphate <=> D-Glyceraldehyde 3-phosphate. 2-Deoxy-D-ribose 5-phosphate <=> D-Glyceraldehyde 3-phosphate + Acetaldehyde (R01066, EC 4.1.2.4). Catalysed by deoxyribose-phosphate aldolase: DERA (139007300).
- Deoxyribose <=> 2-Deoxy-D-ribose 5-phosphate. 2-Deoxy-D-ribose 5-phosphate + ADP <=> Deoxyribose + ATP (R02750, EC 2.7.1.15). Catalysed by ribokinase: RBKS.

Name of this pathway: Pentose phosphate pathway - Myotis yumanensis (Yuma myotis)
KEGG pathway myum00030
Class: Metabolism > Carbohydrate metabolism

[Modules complete in this genome]
- Pentose phosphate pathway (Pentose phosphate cycle) (M00004)
- PRPP biosynthesis, ribose-5P => PRPP (M00005)
- Pentose phosphate pathway, oxidative phase, glucose-6P => ribulose-5P (M00006)
- Pentose phosphate pathway, non-oxidative phase, fructose-6P => ribose-5P (M00007)
